# Naphthalene degradation - Blautia argi
KEGG pathway blau00626
Organism: Blautia argi (Prokaryotes > Bacteria > Clostridia > Blautia)
Derived from the reference map by orthology, which does not show that the pathway is active here.
Class: Metabolism > Xenobiotics biodegradation and metabolism

## Reactions
  1-Hydroxymethylnaphthalene => 1-Naphthaldehyde. 1-Hydroxymethylnaphthalene + NAD+ <=> 1-Naphthaldehyde + NADH + H+ (R06917, EC 1.1.1.1). Catalysed by acetaldehyde dehydrogenase / alcohol dehydrogenase: DQQ01_03695.
  (2-Naphthyl)methanol => 2-Naphthaldehyde. (2-Naphthyl)methanol + NAD+ <=> 2-Naphthaldehyde + NADH + H+ (R06927, EC 1.1.1.1). Catalysed by acetaldehyde dehydrogenase / alcohol dehydrogenase: DQQ01_03695.
